Dimethylallyl diphosphate biosynthesis in Brumimicrobium aurantiacum

Class: Isoprenoid biosynthesis. Proteins placed by automatic annotation (unreviewed entries).

Other members. Genes: DXU93_01965 (A0A3E1F1N7)
